MapMan bin: RNA biosynthesis > transcriptional regulation > C2C2 transcription factor superfamily > GATA trancription factor families
Species: Carpinus fangiana
Database: MapMan bin assignment (PLAZA 5.0)
Identifier: 15.5.1.3
Parent bin: RNA biosynthesis > transcriptional regulation > C2C2 transcription factor superfamily
Child terms with annotated genes: RNA biosynthesis > transcriptional regulation > C2C2 transcription factor superfamily > GATA trancription factor families > transcription factor (A/B-GATA) (15); RNA biosynthesis > transcriptional regulation > C2C2 transcription factor superfamily > GATA trancription factor families > transcription factor (C-GATA) (2); RNA biosynthesis > transcriptional regulation > C2C2 transcription factor superfamily > GATA trancription factor families > transcription factor (D-GATA) (1)

RNA biosynthesis > transcriptional regulation > C2C2 transcription factor superfamily > GATA trancription factor families > transcription factor (A/B-GATA) (15):
Cfa022681, Cfa001650, Cfa004312, Cfa016434, Cfa005096, Cfa003091, Cfa011136, Cfa006935, Cfa022066, Cfa011306, Cfa017954, Cfa015476, Cfa002917, Cfa013374, Cfa003661

RNA biosynthesis > transcriptional regulation > C2C2 transcription factor superfamily > GATA trancription factor families > transcription factor (C-GATA) (2):
- Cfa004846
- Cfa013810

RNA biosynthesis > transcriptional regulation > C2C2 transcription factor superfamily > GATA trancription factor families > transcription factor (D-GATA) (1):
- Cfa012673
